MapMan bin: Solute transport > primary active transport > ABC superfamily > ABC1 family
Species: Capsicum annuum
Database: MapMan bin assignment (PLAZA 5.0)
Identifier: 24.1.3.1
Parent bin: Solute transport > primary active transport > ABC superfamily
Child terms with annotated genes: Solute transport > primary active transport > ABC superfamily > ABC1 family > subfamily ABCB transporter (26); Solute transport > primary active transport > ABC superfamily > ABC1 family > subfamily ABCC transporter (15); Solute transport > primary active transport > ABC superfamily > ABC1 family > subfamily ABCD transporter (2)

Solute transport > primary active transport > ABC superfamily > ABC1 family > subfamily ABCB transporter (26):
- CAN.G369.4
- CAN.G206.80
- CAN.G247.5
- CAN.G1557.13
- CAN.G3446.1
- CAN.G1358.18
- CAN.G548.21
- CAN.G257.63
- CAN.G206.81
- CAN.G397.62
- CAN.G460.8
- CAN.G298.31
- CAN.G1228.8
- CAN.G257.58
- CAN.G484.98
- CAN.G1180.1
- CAN.G484.99
- CAN.G257.67
- CAN.G900.28
- CAN.G862.32
- CAN.G638.21
- CAN.G337.90
- CAN.G206.141
- CAN.G278.7
- CAN.G65.139
- CAN.G1280.46

Solute transport > primary active transport > ABC superfamily > ABC1 family > subfamily ABCC transporter (15):
- CAN.G100.1
- CAN.G108.12
- CAN.G1506.4
- CAN.G185.39
- CAN.G204.7
- CAN.G22.49
- CAN.G227.9
- CAN.G337.22
- CAN.G339.10
- CAN.G339.18
- CAN.G407.8
- CAN.G496.3
- CAN.G532.56
- CAN.G627.5
- CAN.G95.14

Solute transport > primary active transport > ABC superfamily > ABC1 family > subfamily ABCD transporter (2):
CAN.G441.2, CAN.G67.4
